One subsystem of phaeogem Pelvetia canaliculata, a genome-scale metabolic model of Pelvetia canaliculata: 3 reactions and 11 genes.

reaction | equation | compartment | EC | gene rule | PMID
mannokinase | D-Mannose + ATP -> D-mannopyranose 6-phosphate + ADP + H+ | cytosol | - | (P_canaliculata_contig2589_12209_1 and P_canaliculata_contig12042_2650_1) or (P_canaliculata_contig8_21685_1) | -
D-mannose-6-phosphate aldose-ketose-isomerase | D-mannopyranose 6-phosphate <-> β-D-fructofuranose 6-phosphate | cytosol | - | (P_canaliculata_contig27344_12667_1) or (P_canaliculata_contig11260_1623_1) or (P_canaliculata_contig8315_22108_1) or (P_canaliculata_contig11260_1623_1 and P_canaliculata_contig27344_12667_1 and P_canaliculata_contig8315_22108_1) or (P_canaliculata_contig1889_9524_1) or (P_canaliculata_contig143402_5577_1) | -
beta-D-Glucose 6-phosphate ketol-isomerase | α-D-glucose 6-phosphate <-> β-D-fructofuranose 6-phosphate | cytosol | - | (P_canaliculata_contig14550_5783_1) or (P_canaliculata_contig212_10534_1) or (P_canaliculata_contig112342_1594_1) | -

Genes: P_canaliculata_contig2589_12209_1, P_canaliculata_contig12042_2650_1, P_canaliculata_contig8_21685_1, P_canaliculata_contig27344_12667_1, P_canaliculata_contig11260_1623_1, P_canaliculata_contig8315_22108_1, P_canaliculata_contig1889_9524_1, P_canaliculata_contig143402_5577_1, P_canaliculata_contig14550_5783_1, P_canaliculata_contig212_10534_1, P_canaliculata_contig112342_1594_1

Subsystem: 1,5-anhydrofructose degradation